Riboflavin metabolism - Pseudomonas danubii JDS02PS016
KEGG pathway pdan00740
Organism: Pseudomonas danubii JDS02PS016
Projected from a reference pathway through KEGG orthologs, so not all of it need apply to this organism.
Only part of this genome's gene assignments is listed here.
Class: Metabolism > Metabolism of cofactors and vitamins

Reactions:
GTP => 2,5-Diamino-6-(5-phospho-D-ribosylamino)pyrimidin-4(3H)-one. GTP + 4 H2O <=> Formate + 2,5-Diamino-6-(5-phospho-D-ribosylamino)pyrimidin-4(3H)-one + 2 Orthophosphate (R00425, EC 3.5.4.25). Catalysed by GTP cyclohydrolase II: ribA (PFZ56_02040); 3,4-dihydroxy 2-butanone 4-phosphate synthase / GTP cyclohydrolase II: ribBA (PFZ56_02070).
D-Ribulose 5-phosphate => L-3,4-Dihydroxybutan-2-one 4-phosphate. D-Ribulose 5-phosphate <=> L-3,4-Dihydroxybutan-2-one 4-phosphate + Formate (R07281, EC 4.1.99.12). Catalysed by 3,4-dihydroxy 2-butanone 4-phosphate synthase / GTP cyclohydrolase II: ribBA.
FMN => Reduced FMN. Reduced FMN + NAD+ <=> FMN + NADH + H+ (R05705, EC 1.5.1.36). Catalysed by flavin reductase (NADH): hpaC (PFZ56_22265).
Reduced FMN => Dimethylbenzimidazole. Reduced FMN + Oxygen <=> Dimethylbenzimidazole + D-Erythrose 4-phosphate + H2O (R09083, EC 1.13.11.79). Catalysed by 5,6-dimethylbenzimidazole synthase: bluB (PFZ56_27365).
Dimethylallyl phosphate + Reduced FMN => Prenylated FMNH2. Dimethylallyl phosphate + Reduced FMN <=> Prenylated FMNH2 + Orthophosphate (R11225, EC 2.5.1.129). Catalysed by flavin prenyltransferase: ubiX (PFZ56_01820).
Riboflavin => Reduced riboflavin. Reduced riboflavin + NAD+ <=> Riboflavin + NADH + H+ (R09750, EC 1.5.1.36). Catalysed by flavin reductase (NADH): hpaC.
FAD => FADH2. FADH2 + NAD+ <=> FAD + NADH + H+ (R09748, EC 1.5.1.36). Catalysed by flavin reductase (NADH): hpaC.
